Pathway: Homologous recombination - Desulfotomaculum nigrificans
KEGG pathway dca03440
Organism: Desulfotomaculum nigrificans (Prokaryotes > Bacteria > Clostridia > Desulfotomaculum)
Derived from the reference map by orthology, which does not show that the pathway is active here.
Only part of this genome's gene assignments is listed here.
Class: Genetic Information Processing > Replication and repair

Homologous recombination (HR) is essential for the accurate repair of DNA double-strand breaks (DSBs), potentially lethal lesions. HR takes place in the late S-G2 phase of the cell cycle and involves the generation of a single-stranded region of DNA, followed by strand invasion, formation of a Holliday junction, DNA synthesis using the intact strand as a template, branch migration and resolution. It is investigated that RecA/Rad51 family proteins play a central role. The breast cancer susceptibility protein Brca2 and the RecQ helicase BLM (Bloom syndrome mutated) are tumor suppressors that maintain genome integrity, at least in part, through HR.

Genes:
- Desca_1485: Polyribonucleotide nucleotidyltransferase [K00962; EC 2.7.7.8]
- Desca_1237: Crossover junction endodeoxyribonuclease ruvC [K01159; EC 3.1.21.10]
- Desca_2719: replicative DNA helicase [K02314; EC 5.6.2.3]
- Desca_1154: AAA ATPase [K02315]
- Desca_1649: hypothetical protein [K02315]
- Desca_1854: DNA primase [K02316; EC 2.7.7.101]
- Desca_1026: DNA polymerase I [K02335; EC 2.7.7.7]
- Desca_1703: DNA polymerase III, alpha subunit [K02337; EC 2.7.7.7]
- Desca_0002: DNA polymerase III, beta subunit [K02338; EC 2.7.7.7]
- Desca_1891: DNA polymerase III, delta subunit [K02340; EC 2.7.7.7]
- Desca_0041: DNA polymerase III, delta prime subunit [K02341; EC 2.7.7.7]
- Desca_0028: DNA polymerase III, subunits gamma and tau [K02343; EC 2.7.7.7]
- Desca_2726: single-strand binding protein [K03111]
- Desca_0679: metallophosphoesterase [K03547]
- Desca_1239: Holliday junction ATP-dependent DNA helicase ruvB [K03551; EC 5.6.2.4]
- Desca_2483: ATP-dependent DNA helicase, RecQ family [K03654; EC 5.6.2.4]
- Desca_1069: ATP-dependent DNA helicase RecG [K03655; EC 5.6.2.4]
- Desca_0613: ATP-dependent DNA helicase replicase [K03657; EC 5.6.2.4]
- Desca_0627: superfamily I DNA helicase [K03657; EC 5.6.2.4]
- Desca_1738: ATP-dependent DNA helicase PcrA [K03657; EC 5.6.2.4]
- Desca_1500: DNA polymerase III, alpha subunit [K03763; EC 2.7.7.7]
- Desca_1283: primosomal protein N' [K04066; EC 5.6.2.4]
- Desca_0900: ATP-dependent helicase\/nuclease subunit A [K16898; EC 5.6.2.4, 3.1.-.-]
- Desca_0899: ATP-dependent helicase\/deoxyribonuclease subunit B [K16899; EC 5.6.2.4, 3.1.-.-]
